Organism: Clostridium perfringens ATCC 13124, genome GCF_000013285.1 (Clostridia); 38 of 67 orthologous groups of one pathway present.

- DusA, tRNA-dihydrouridine synthase (COG0042; EC 1.3.1.91): CPF_RS07215 (WP_011590729.1, 321 aa), CPF_RS13605 (WP_003459360.1, 326 aa)
  (1) 5,6-dihydrouridine(20) in tRNA + NADP(+) = uridine(20) in tRNA + NADPH + H(+). (2) 5,6-dihydrouridine(20) in tRNA + NAD(+) = uridine(20) in tRNA + NADH + H(+)
- MiaA, tRNA A37 N6-isopentenylltransferase MiaA (COG0324; EC 2.5.1.75): CPF_RS06635 (WP_003469969.1, 310 aa)
  adenosine(37) in tRNA + dimethylallyl diphosphate = N(6)-dimethylallyladenosine(37) in tRNA + diphosphate
- MiaB, tRNA A37 methylthiotransferase MiaB (COG0621; EC 2.8.4.3): CPF_RS06585 (WP_003449335.1, 447 aa), CPF_RS09370 (WP_003459746.1, 445 aa), CPF_RS11110 (WP_003478502.1, 434 aa)
  N(6)-dimethylallyladenosine(37) in tRNA + (sulfur carrier)-SH + AH2 + 2 S-adenosyl-L-methionine = 2-methylsulfanyl-N(6)-dimethylallyladenosine(37) in tRNA + (sulfur carrier)-H + 5'-deoxyadenosine + L-methionine + A + S-adenosyl-L-homocysteine + 2 H(+)
- TsaB, tRNA A37 threonylcarbamoyladenosine modification protein TsaB (COG1214): CPF_RS11810 (WP_003457395.1, 234 aa)
- TsaC, tRNA A37 threonylcarbamoyladenosine synthetase subunit TsaC/SUA5/YrdC (COG0009; EC 2.7.7.87): CPF_RS12015 (WP_003457388.1, 350 aa)
  L-threonine + hydrogencarbonate + ATP = L-threonylcarbamoyladenylate + diphosphate + H2O
- TsaD, tRNA A37 threonylcarbamoyltransferase TsaD (COG0533; EC 2.3.1.234): CPF_RS12175 (WP_003452273.1, 339 aa)
  L-threonylcarbamoyladenylate + adenosine(37) in tRNA = N(6)-L-threonylcarbamoyladenosine(37) in tRNA + AMP + H(+)
- TsaE, tRNA A37 threonylcarbamoyladenosine biosynthesis protein TsaE (COG0802): CPF_RS11805 (WP_003457392.1, 154 aa)
- TcdA, tRNA A37 threonylcarbamoyladenosine dehydratase (COG1179): CPF_RS00335 (WP_003450981.1, 253 aa), CPF_RS09010 (WP_003456100.1, 267 aa)
- Trm11, tRNA G10 N-methylase Trm11 (COG1041; EC 2.1.1.214): CPF_RS14275 (WP_003456679.1, 343 aa)
  guanosine(10) in tRNA + S-adenosyl-L-methionine = N(2)-methylguanosine(10) in tRNA + S-adenosyl-L-homocysteine + H(+)
- TrmB, tRNA G46 N7-methylase TrmB (COG0220; EC 2.1.1.33): CPF_RS02145 (WP_003450220.1, 219 aa)
  guanosine(46) in tRNA + S-adenosyl-L-methionine = N(7)-methylguanosine(46) in tRNA + S-adenosyl-L-homocysteine
- TrmD, tRNA G37 N-methylase TrmD (COG0336; EC 2.1.1.228): CPF_RS09540 (WP_003458426.1, 236 aa)
  guanosine(37) in tRNA + S-adenosyl-L-methionine = N(1)-methylguanosine(37) in tRNA + S-adenosyl-L-homocysteine + H(+)
- MnmA, tRNA U34 2-thiouridine synthase MnmA/TrmU, contains the PP-loop ATPase domain (COG0482; EC 2.8.1.13): CPF_RS09905 (WP_011010602.1, 350 aa), CPF_RS12065 (WP_011591068.1, 326 aa)
  S-sulfanyl-L-cysteinyl-[protein] + uridine(34) in tRNA + AH2 + ATP = 2-thiouridine(34) in tRNA + L-cysteinyl-[protein] + A + AMP + diphosphate + H(+)
- MnmE, tRNA U34 5-carboxymethylaminomethyl modifying GTPase MnmE/TrmE (COG0486): CPF_RS14630 (WP_003451045.1, 458 aa)
- MnmG, tRNA U34 5-carboxymethylaminomethyl modifying enzyme MnmG/GidA (COG0445): CPF_RS09985 (WP_011590960.1, 425 aa), CPF_RS14625 (WP_003451018.1, 630 aa)
- PcnB, tRNA nucleotidyltransferase/poly(A) polymerase (COG0617; EC 2.7.7.72): CPF_RS00145 (WP_041702735.1, 422 aa)
  a tRNA precursor + 2 CTP + ATP = a tRNA with a 3' CCA end + 3 diphosphate
- QueA, S-adenosylmethionine:tRNA-ribosyltransferase-isomerase (queuine synthetase) (COG0809; EC 2.4.99.17): CPF_RS10720 (WP_003461896.1, 341 aa)
  7-aminomethyl-7-carbaguanosine(34) in tRNA + S-adenosyl-L-methionine = epoxyqueuosine(34) in tRNA + adenine + L-methionine + 2 H(+)
- QueG, Epoxyqueuosine reductase QueG (queuosine biosynthesis) (COG1600; EC 1.17.99.6): CPF_RS07425 (WP_011010387.1, 330 aa)
  epoxyqueuosine(34) in tRNA + AH2 = queuosine(34) in tRNA + A + H2O
- SelU, tRNA 2-selenouridine synthase SelU, contains rhodanese domain (COG2603; EC 2.5.1.-): CPF_RS11335 (WP_003454987.1, 356 aa)
- SpoU, tRNA G18 (ribose-2'-O)-methylase SpoU (COG0566; EC 2.1.1.34): CPF_RS10415 (WP_011590983.1, 257 aa), CPF_RS13350 (WP_003459298.1, 289 aa)
  guanosine(18) in tRNA + S-adenosyl-L-methionine = 2'-O-methylguanosine(18) in tRNA + S-adenosyl-L-homocysteine + H(+)
- TadA, tRNA(Arg) A34 adenosine deaminase TadA (COG0590; EC 3.5.4.33): CPF_RS00200 (WP_003450857.1, 143 aa)
  adenosine(34) in tRNA + H2O + H(+) = inosine(34) in tRNA + NH4(+)
- RluF, tRNA(Tyr)-35 pseudouridylate synthase RluF (COG1187): CPF_RS05645 (WP_003456143.1, 228 aa), CPF_RS06525 (WP_003449361.1, 236 aa), CPF_RS12430 (WP_003462288.1, 239 aa), CPF_RS12755 (WP_003467491.1, 298 aa)
- Tgt, Queuine/archaeosine tRNA-ribosyltransferase (COG0343; EC 2.4.2.29): CPF_RS10715 (WP_003451459.1, 380 aa)
  7-aminomethyl-7-carbaguanine + guanosine(34) in tRNA = 7-aminomethyl-7-carbaguanosine(34) in tRNA + guanine
- TilS, tRNA(Ile)-lysidine synthase TilS/MesJ or tRNA-C32 2-thiocytidine synthase TtcA (COG0037; EC 6.3.4.19;EC 2.8.1.-): CPF_RS06085 (WP_003448449.1, 244 aa), CPF_RS13630 (WP_003479285.1, 469 aa)
  cytidine(34) in tRNA(Ile2) + L-lysine + ATP = lysidine(34) in tRNA(Ile2) + AMP + diphosphate + H(+)
- TmcAL, tRNA(Met) C34-N4-acetylcytidine synthase TmcAL (COG1323; EC 6.3.4.-): CPF_RS09620 (WP_011590938.1, 402 aa)
- Trm4, tRNA-C34 or C48 C5-methylase Trm4/Trm9 (COG0144; EC:2.1.1.229;EC 2.1.1.-): CPF_RS09695 (WP_011590944.1, 442 aa)
  5-(carboxymethyl)uridine(34) in tRNA + S-adenosyl-L-methionine = 5-(2-methoxy-2-oxoethyl)uridine(34) in tRNA + S-adenosyl-L-homocysteine
- TrmA, tRNA/tmRNA/rRNA uracil-C5-methylase, TrmA/RlmC/RlmD family (COG2265; EC 2.1.1.35;EC 2.1.1.189;EC 2.1.1.190): CPF_RS01805 (WP_011590155.1, 455 aa), CPF_RS11550 (WP_003454771.1, 451 aa)
  uridine(54) in tRNA + S-adenosyl-L-methionine = 5-methyluridine(54) in tRNA + S-adenosyl-L-homocysteine + H(+); uridine(747) in 23S rRNA + S-adenosyl-L-methionine = 5-methyluridine(747) in 23S rRNA + S-adenosyl-L-homocysteine + H(+); uridine(1939) in 23S rRNA + S-adenosyl-L-methionine = 5-methyluridine(1939) in 23S rRNA + S-adenosyl-L-homocysteine + H(+)
- Dcm, tRNA-C38 C5-methylase DNMT2/TRDMT1 (COG0270; EC 2.1.1.204): CPF_RS00720 (WP_011590077.1, 361 aa), CPF_RS05010 (WP_011590520.1, 407 aa), CPF_RS05015 (WP_011590521.1, 446 aa)
  cytidine(38) in tRNA + S-adenosyl-L-methionine = 5-methylcytidine(38) in tRNA + S-adenosyl-L-homocysteine + H(+)
- CmoB, tRNA-U34 carboxymethyltransferase CmoB (COG0500; EC 2.5.1.-): CPF_RS06370 (WP_004458297.1, 388 aa)
- CmoM, tRNA-U34 5-carboxymethoxyuridine methylase CmoM (COG2227; EC:2.1.1.-): CPF_RS12860 (WP_003462312.1, 270 aa)
- TapT, tRNA-U47 aminocarboxypropyltransferase TapT (COG1187; EC:2.5.1.25): CPF_RS05645 (WP_003456143.1, 228 aa), CPF_RS06525 (WP_003449361.1, 236 aa), CPF_RS12430 (WP_003462288.1, 239 aa), CPF_RS12755 (WP_003467491.1, 298 aa)
  a uridine in tRNA + S-adenosyl-L-methionine = a 3-[(3S)-3-amino-3-carboxypropyl]uridine in tRNA + S-methyl-5'-thioadenosine + H(+)
- TrmK, tRNA-A22 N1-methylase (COG2384; EC 2.1.1.217): CPF_RS11010 (WP_003455116.1, 229 aa)
  adenosine(22) in tRNA + S-adenosyl-L-methionine = N(1)-methyladenosine(22) in tRNA + S-adenosyl-L-homocysteine + H(+)
- TrmL, tRNA(Leu) C34 or U34 (ribose-2'-O)-methylase TrmL, contains SPOUT domain (COG0219; EC 2.1.1.207): CPF_RS07380 (WP_003450463.1, 153 aa)
  (1) cytidine(34) in tRNA + S-adenosyl-L-methionine = 2'-O-methylcytidine(34) in tRNA + S-adenosyl-L-homocysteine + H(+). (2) 5-carboxymethylaminomethyluridine(34) in tRNA(Leu) + S-adenosyl-L-methionine = 5-carboxymethylaminomethyl-2'-O-methyluridine(34) in tRNA(Leu) + S-adenosyl-L-homocysteine + H(+)
- TrmN6, tRNA1(Val) A37 N6-methylase TrmN6 (COG4123; EC 2.1.1.223): CPF_RS01410 (WP_041702538.1, 256 aa)
  adenosine(37) in tRNA1(Val) + S-adenosyl-L-methionine = N(6)-methyladenosine(37) in tRNA1(Val) + S-adenosyl-L-homocysteine + H(+)
- TrmR, tRNA 5-hydroxyU34 O-methylase TrmR/YrrM (COG4122; EC 2.1.1.-): CPF_RS09850 (WP_003459682.1, 214 aa)
- Trm14, tRNA-G6 N2-methylase Trm14 (COG0116; EC 2.1.1.256): CPF_RS10225 (WP_003451545.1, 375 aa)
  guanosine(6) in tRNA + S-adenosyl-L-methionine = N(2)-methylguanosine(6) in tRNA + S-adenosyl-L-homocysteine + H(+)
- TruA, tRNA-U38,U39,U40 pseudouridine synthase TruA (COG0101; EC 5.4.99.12): CPF_RS06090 (WP_011590630.1, 248 aa), CPF_RS13080 (WP_003460461.1, 244 aa)
  uridine(38/39/40) in tRNA = pseudouridine(38/39/40) in tRNA
- TruB, tRNA-U55 pseudouridine synthase TruB (COG0130; EC 5.4.99.25): CPF_RS09410 (WP_003459755.1, 294 aa)
  uridine(55) in tRNA = pseudouridine(55) in tRNA
- Tyw1, Wyosine [tRNA(Phe)-imidazoG37] synthetase (COG0731; EC 4.1.3.44): CPF_RS05120 (WP_011590536.1, 231 aa)
  N(1)-methylguanosine(37) in tRNA(Phe) + pyruvate + S-adenosyl-L-methionine = 4-demethylwyosine(37) in tRNA(Phe) + 5'-deoxyadenosine + L-methionine + CO2 + H2O
Not found in this genome: MiaE (COG4445), Bud32 (COG3642), Pcc1 (COG2892), MnmC (COG4121), QueC (COG0603), QueD (COG0720), QueE (COG0602), QueFC (COG0780), CCA1 (COG1746), Cgi121 (COG1617), Gcd14 (COG2519), Pus10 (COG1258), SEN2 (COG1676), Tan1 (COG1818), Thg1 (COG4021), TiaS (COG1571), TmcA (COG1444), Trl1 (COG5324), Trm5 (COG2520), Trm7 (COG0293), TrmFO (COG1206), TrmJ (COG0565), TrmO (COG1720), TrmY (COG1901), Trm1 (COG1867), Trm10 (COG2419), TruD (COG0585), Tyw3 (COG1590),  (COG2117)

Pathway or system: tRNA modification.
